Organism: Streptomyces dioscori. Proteins placed by automatic annotation (unreviewed entries).

Sub-pathway: L-valine from pyruvate
Step 1 of 4: acetolactate synthase (EC 2.2.1.6). Genes: C6Y14_40280 (A0A2P8PV41), C6Y14_40285 (A0A2P8PV91)
  2 pyruvate + H(+) = (2S)-2-acetolactate + CO2 [RHEA:25249]
Step 2 of 4: ketol-acid reductoisomerase (NADP(+)) (EC 1.1.1.86); ketol-acid reductoisomerase [NAD(P)(+)] (EC 1.1.1.383). Genes: ilvC (C6Y14_40290, A0A2P8PV61)
  (2R)-2,3-dihydroxy-3-methylbutanoate + NADP(+) = (2S)-2-acetolactate + NADPH + H(+) [RHEA:22068]
  (2R,3R)-2,3-dihydroxy-3-methylpentanoate + NADP(+) = (S)-2-ethyl-2-hydroxy-3-oxobutanoate + NADPH + H(+) [RHEA:13493]
Step 3 of 4: dihydroxy-acid dehydratase (EC 4.2.1.9). Genes: ilvD (C6Y14_42890, A0A2P8PTN6)
  (2R)-2,3-dihydroxy-3-methylbutanoate = 3-methyl-2-oxobutanoate + H2O [RHEA:24809]
  (2R,3R)-2,3-dihydroxy-3-methylpentanoate = (S)-3-methyl-2-oxopentanoate + H2O [RHEA:27694]
Step 4 of 4: branched-chain-amino-acid transaminase (EC 2.6.1.42). Genes: C6Y14_40645 (A0A2P8PUW5)
  L-leucine + 2-oxoglutarate = 4-methyl-2-oxopentanoate + L-glutamate [RHEA:18321]
  L-isoleucine + 2-oxoglutarate = (S)-3-methyl-2-oxopentanoate + L-glutamate [RHEA:24801]
  L-valine + 2-oxoglutarate = 3-methyl-2-oxobutanoate + L-glutamate [RHEA:24813]

Pathway: L-valine biosynthesis (amino-acid biosynthesis) in Streptomyces dioscori.
